# Peptidoglycan biosynthesis - Hafnia alvei
KEGG pathway hav00550
Organism: Hafnia alvei (Prokaryotes > Bacteria > Enterobacteria > Hafnia)
The steps and any description are KEGG's general ones. This genome's genes are matched to them by orthology.
Only part of this genome's gene assignments is listed here.
Class: Metabolism > Glycan biosynthesis and metabolism

[Reactions]
  UDP-N-acetyl-alpha-D-glucosamine => UDP-N-acetyl-3-(1-carboxyvinyl)-D-glucosamine. Phosphoenolpyruvate + UDP-N-acetyl-alpha-D-glucosamine <=> UDP-N-acetyl-3-(1-carboxyvinyl)-D-glucosamine + Orthophosphate (R00660, EC 2.5.1.7). Catalysed by UDP-N-acetylglucosamine 1-carboxyvinyltransferase: AT03_18885.
  UDP-N-acetyl-3-(1-carboxyvinyl)-D-glucosamine => UDP-N-acetylmuramate. UDP-N-acetylmuramate + NAD+ <=> UDP-N-acetyl-3-(1-carboxyvinyl)-D-glucosamine + NADH + H+ (R03191, EC 1.3.1.98). Catalysed by UDP-N-acetylmuramate dehydrogenase: murB (AT03_02165).
  UDP-N-acetylmuramoyl-L-alanine => UDP-N-acetylmuramoyl-L-alanyl-D-glutamate. ATP + UDP-N-acetylmuramoyl-L-alanine + D-Glutamate <=> ADP + Orthophosphate + UDP-N-acetylmuramoyl-L-alanyl-D-glutamate (R02783, EC 6.3.2.9). Catalysed by UDP-N-acetylmuramoylalanine--D-glutamate ligase: murD (AT03_18200).
  UDP-N-acetylmuramoyl-L-alanyl-gamma-D-glutamyl-L-lysine + D-Alanyl-D-alanine => UDPMurNAc(oyl-L-Ala-D-gamma-Glu-L-Lys-D-Ala-D-Ala). ATP + UDP-N-acetylmuramoyl-L-alanyl-gamma-D-glutamyl-L-lysine + D-Alanyl-D-alanine <=> ADP + Orthophosphate + UDPMurNAc(oyl-L-Ala-D-gamma-Glu-L-Lys-D-Ala-D-Ala) (R04573, EC 6.3.2.10). Catalysed by UDP-N-acetylmuramoyl-tripeptide--D-alanyl-D-alanine ligase: murF (AT03_18210).
  UDPMurNAc(oyl-L-Ala-D-gamma-Glu-L-Lys-D-Ala-D-Ala) + di-trans,poly-cis-Undecaprenyl phosphate => MurAc(oyl-L-Ala-D-gamma-Glu-L-Lys-D-Ala-D-Ala)-diphospho-undecaprenol. UDPMurNAc(oyl-L-Ala-D-gamma-Glu-L-Lys-D-Ala-D-Ala) + di-trans,poly-cis-Undecaprenyl phosphate <=> UMP + MurAc(oyl-L-Ala-D-gamma-Glu-L-Lys-D-Ala-D-Ala)-diphospho-undecaprenol (R05629, EC 2.7.8.13). Catalysed by phospho-N-acetylmuramoyl-pentapeptide-transferase: mraY (AT03_18205).
  MurAc(oyl-L-Ala-D-gamma-Glu-L-Lys-D-Ala-D-Ala)-diphospho-undecaprenol => Undecaprenyl-diphospho-N-acetylmuramoyl-(N-acetylglucosamine)-L-alanyl-gamma-D-glutamyl-L-lysyl-D-alanyl-D-alanine. MurAc(oyl-L-Ala-D-gamma-Glu-L-Lys-D-Ala-D-Ala)-diphospho-undecaprenol + UDP-N-acetyl-alpha-D-glucosamine <=> Undecaprenyl-diphospho-N-acetylmuramoyl-(N-acetylglucosamine)-L-alanyl-gamma-D-glutamyl-L-lysyl-D-alanyl-D-alanine + UDP (R05662, EC 2.4.1.227). Catalysed by UDP-N-acetylglucosamine--N-acetylmuramyl-(pentapeptide) pyrophosphoryl-undecaprenol N-acetylglucosamine transferase: murG (AT03_18190).
  UDP-N-acetylmuramoyl-L-alanyl-D-glutamate => UDP-N-acetylmuramoyl-L-alanyl-gamma-D-glutamyl-meso-2,6-diaminopimelate. ATP + UDP-N-acetylmuramoyl-L-alanyl-D-glutamate + meso-2,6-Diaminoheptanedioate <=> ADP + Orthophosphate + UDP-N-acetylmuramoyl-L-alanyl-gamma-D-glutamyl-meso-2,6-diaminopimelate (R02788, EC 6.3.2.13). Catalysed by UDP-N-acetylmuramoyl-L-alanyl-D-glutamate--2,6-diaminopimelate ligase: murE (AT03_18215).
  UDP-N-acetylmuramoyl-L-alanyl-gamma-D-glutamyl-meso-2,6-diaminopimelate + D-Alanyl-D-alanine => UDP-N-acetylmuramoyl-L-alanyl-D-glutamyl-6-carboxy-L-lysyl-D-alanyl-D-alanine. ATP + UDP-N-acetylmuramoyl-L-alanyl-gamma-D-glutamyl-meso-2,6-diaminopimelate + D-Alanyl-D-alanine <=> ADP + Orthophosphate + UDP-N-acetylmuramoyl-L-alanyl-D-glutamyl-6-carboxy-L-lysyl-D-alanyl-D-alanine (R04617, EC 6.3.2.10). Catalysed by UDP-N-acetylmuramoyl-tripeptide--D-alanyl-D-alanine ligase: murF.
  UDP-N-acetylmuramoyl-L-alanyl-D-glutamyl-6-carboxy-L-lysyl-D-alanyl-D-alanine + di-trans,poly-cis-Undecaprenyl phosphate => Undecaprenyl-diphospho-N-acetylmuramoyl-L-alanyl-D-glutamyl-meso-2,6-diaminopimeloyl-D-alanyl-D-alanine. UDP-N-acetylmuramoyl-L-alanyl-D-glutamyl-6-carboxy-L-lysyl-D-alanyl-D-alanine + di-trans,poly-cis-Undecaprenyl phosphate <=> UMP + Undecaprenyl-diphospho-N-acetylmuramoyl-L-alanyl-D-glutamyl-meso-2,6-diaminopimeloyl-D-alanyl-D-alanine (R05630, EC 2.7.8.13). Catalysed by phospho-N-acetylmuramoyl-pentapeptide-transferase: mraY.
  Undecaprenyl-diphospho-N-acetylmuramoyl-L-alanyl-D-glutamyl-meso-2,6-diaminopimeloyl-D-alanyl-D-alanine => Undecaprenyl-diphospho-N-acetylmuramoyl-(N-acetylglucosamine)-L-alanyl-D-glutamyl-meso-2,6-diaminopimeloyl-D-alanyl-D-alanine. Undecaprenyl-diphospho-N-acetylmuramoyl-L-alanyl-D-glutamyl-meso-2,6-diaminopimeloyl-D-alanyl-D-alanine + UDP-N-acetyl-alpha-D-glucosamine <=> Undecaprenyl-diphospho-N-acetylmuramoyl-(N-acetylglucosamine)-L-alanyl-D-glutamyl-meso-2,6-diaminopimeloyl-D-alanyl-D-alanine + UDP (R05032, EC 2.4.1.227). Catalysed by UDP-N-acetylglucosamine--N-acetylmuramyl-(pentapeptide) pyrophosphoryl-undecaprenol N-acetylglucosamine transferase: murG.
  UDP-N-acetyl-3-(1-carboxyvinyl)-D-glucosamine => UDP-N-acetylmuramate. UDP-N-acetylmuramate + NADP+ <=> UDP-N-acetyl-3-(1-carboxyvinyl)-D-glucosamine + NADPH + H+ (R03192, EC 1.3.1.98). Catalysed by UDP-N-acetylmuramate dehydrogenase: murB.
  D-Alanine <=> D-Alanyl-D-alanine. ATP + 2 D-Alanine <=> ADP + Orthophosphate + D-Alanyl-D-alanine (R01150, EC 6.3.2.4). Catalysed by D-alanine-D-alanine ligase: ddl (AT03_18180).
  trans,trans-Farnesyl diphosphate => di-trans,poly-cis-Undecaprenyl diphosphate. trans,trans-Farnesyl diphosphate + 8 Isopentenyl diphosphate <=> di-trans,poly-cis-Undecaprenyl diphosphate + 8 Diphosphate (R06447, EC 2.5.1.31). Catalysed by undecaprenyl diphosphate synthase: AT03_17445.

[Other genes on the map]
  mtgA (AT03_18795): peptidoglycan glycosyltransferase [K03814; EC 2.4.99.28]
  mrcB (AT03_17705): penicillin-binding protein 1B [K05365; EC 2.4.99.28, 3.4.16.4]
  mrcA (AT03_20600): penicillin-binding protein 1A [K05366; EC 2.4.99.28, 3.4.16.4]
  AT03_07895: D-alanyl-D-alanine carboxypeptidase [K07258; EC 3.4.16.4]
